S-adenosyl-L-methionine biosynthesis in Marinilactibacillus piezotolerans

Class: Amino-acid biosynthesis. Proteins placed by automatic annotation (unreviewed entries).

Sub-pathway: S-adenosyl-L-methionine from L-methionine
Step 1 of 1: methionine adenosyltransferase (EC 2.5.1.6). Genes: metK (SAMN04488569_104013, A0A1I3ZXA5), metK (SAMN04488569_10913, A0A1I4BZA6)
  L-methionine + ATP + H2O = S-adenosyl-L-methionine + phosphate + diphosphate [RHEA:21080]
